Methylglyoxal Metabolism in Novosphingobium nitrogenifigens DSM 19370
Subsystem of EMBL GEMs Novosphingobium nitrogenifigens DSM 19370, a genome-scale metabolic model of Novosphingobium nitrogenifigens DSM 19370. It holds 4 reactions and 3 genes.
The model file names no subsystems; reactions are grouped by the subsystem or pathway that their identifiers have in BiGG, VMH, KEGG or MetaCyc, so a group may be only a fragment of its pathway.

- Dihydroxyacetone phosphate => Methylglyoxal + Phosphate in the cytosol. Methylglyoxal synthase (EC 4.2.3.3), spontaneous (no gene).
- H+ + Methylglyoxal + Nicotinamide adenine dinucleotide phosphate - reduced => Acetol + Nicotinamide adenine dinucleotide phosphate in the cytosol. Aldose reductase (methylglyoxal) (EC 1.1.1.-), encoded by WP_008068124.1.
- Reduced glutathione + Methylglyoxal => (R)-S-Lactoylglutathione in the cytosol. Lactoylglutathione lyase (EC 4.4.1.5), encoded by WP_008067679.1.
- H2O + (R)-S-Lactoylglutathione => Reduced glutathione + H+ + D-Lactate in the cytosol. Hydroxyacylglutathione hydrolase (EC 3.1.2.6), encoded by WP_036499972.1.

Genes: WP_008068124.1, WP_036499972.1, WP_008067679.1